L-threonine biosynthesis in Flavobacterium magnum

Class: Amino-acid biosynthesis. Proteins placed by automatic annotation (unreviewed entries).

Sub-pathway: L-threonine from L-aspartate
Step 1 of 5: aspartate kinase (EC 2.7.2.4). Genes: HYN48_02705 (A0A2S0REE3)
  L-aspartate + ATP = 4-phospho-L-aspartate + ADP [RHEA:23776]
Step 1 of 5: aspartate kinase (EC 2.7.2.4); homoserine dehydrogenase (EC 1.1.1.3). Genes: HYN48_08830 (A0A2S0RF73)
  L-aspartate + ATP = 4-phospho-L-aspartate + ADP [RHEA:23776]
  L-homoserine + NAD(+) = L-aspartate 4-semialdehyde + NADH + H(+) [RHEA:15757]
  L-homoserine + NADP(+) = L-aspartate 4-semialdehyde + NADPH + H(+) [RHEA:15761]
Step 2 of 5: aspartate-semialdehyde dehydrogenase (EC 1.2.1.11). Genes: asd (HYN48_04055, A0A2S0RCI7)
  L-aspartate 4-semialdehyde + phosphate + NADP(+) = 4-phospho-L-aspartate + NADPH + H(+) [RHEA:24284]
Step 4 of 5: homoserine kinase (EC 2.7.1.39). Genes: thrB (HYN48_08825, A0A2S0RG17)
  L-homoserine + ATP = O-phospho-L-homoserine + ADP + H(+) [RHEA:13985]
Step 5 of 5: threonine synthase (EC 4.2.3.1). Genes: HYN48_08820 (A0A2S0RE08)
  O-phospho-L-homoserine + H2O = L-threonine + phosphate [RHEA:10840]
